A KEGG organism pathway
Organism: Niallia circulans (Prokaryotes > Bacteria > Bacilli > Niallia)
Genes are placed on KEGG's reference pathway by orthology. The organism may not use every step.

Reaction sequence 1 (genes listed for only part of it)
1. L-Aspartate => 4-Phospho-L-aspartate. ATP + L-Aspartate <=> ADP + 4-Phospho-L-aspartate (R00480, EC 2.7.2.4). Catalysed by aspartate kinase: C2I06_03760, C2I06_22120, C2I06_11190.
2. 4-Phospho-L-aspartate => L-Aspartate 4-semialdehyde. L-Aspartate 4-semialdehyde + Orthophosphate + NADP+ <=> 4-Phospho-L-aspartate + NADPH + H+ (R02291, EC 1.2.1.11). Catalysed by aspartate-semialdehyde dehydrogenase: asd (C2I06_03755).
3. L-Aspartate 4-semialdehyde <=> L-Homoserine. L-Homoserine + NAD+ <=> L-Aspartate 4-semialdehyde + NADH + H+ (R01773, EC 1.1.1.3). Catalysed by homoserine dehydrogenase: C2I06_16590, C2I06_12630. Alternatively: L-Homoserine + NADP+ <=> L-Aspartate 4-semialdehyde + NADPH + H+ (R01775, EC 1.1.1.3). Catalysed by homoserine dehydrogenase: C2I06_16590, C2I06_12630.
4. L-Homoserine <=> O-Succinyl-L-homoserine. Succinyl-CoA + L-Homoserine <=> CoA + O-Succinyl-L-homoserine (R01777, EC 2.3.1.46). Catalysed by homoserine O-succinyltransferase/O-acetyltransferase: C2I06_07870.
5. O-Succinyl-L-homoserine => L-Cystathionine. O-Succinyl-L-homoserine + L-Cysteine <=> L-Cystathionine + Succinate (R03260, EC 2.5.1.48). Catalysed by cystathionine gamma-synthase: C2I06_05815.
6. From the product of step 3: L-Homoserine => O-Phospho-L-homoserine. ATP + L-Homoserine <=> ADP + O-Phospho-L-homoserine (R01771, EC 2.7.1.39). Catalysed by homoserine kinase: C2I06_12620.
7. O-Phospho-L-homoserine => L-Cystathionine. Reaction R13363. No gene is listed for this step.
8. L-Cystathionine => L-Homocysteine. L-Cystathionine + H2O <=> L-Homocysteine + Ammonia + Pyruvate (R01286, EC 4.4.1.13). Catalysed by cysteine-S-conjugate beta-lyase: C2I06_05810; cysteine-S-conjugate beta-lyase: C2I06_14355.
9. L-Homocysteine => L-Methionine. 5-Methyltetrahydrofolate + L-Homocysteine <=> Tetrahydrofolate + L-Methionine (R00946, EC 2.1.1.13). Catalysed by 5-methyltetrahydrofolate--homocysteine methyltransferase: metH (C2I06_05800); methionine synthase / methylenetetrahydrofolate reductase (NADH): C2I06_05805. Alternatively: 5-Methyltetrahydropteroyltri-L-glutamate + L-Homocysteine <=> Tetrahydropteroyltri-L-glutamate + L-Methionine (R04405, EC 2.1.1.14). Catalysed by 5-methyltetrahydropteroyltriglutamate--homocysteine methyltransferase: metE (C2I06_04465).

Reaction sequence 2
1. L-Methionine => S-Adenosyl-L-methionine. Orthophosphate + Diphosphate + S-Adenosyl-L-methionine <=> ATP + L-Methionine + H2O (R00177, EC 2.5.1.6). Catalysed by S-adenosylmethionine synthetase: C2I06_11945.
2. S-Adenosyl-L-methionine <=> S-Adenosyl-L-homocysteine (R10404, EC 2.1.1.-). Catalysed by putative AdoMet-dependent methyltransferase: C2I06_10470.
3. S-Adenosyl-L-homocysteine => S-Ribosyl-L-homocysteine. S-Adenosyl-L-homocysteine + H2O <=> S-Ribosyl-L-homocysteine + Adenine (R00194, EC 3.2.2.9). Catalysed by adenosylhomocysteine nucleosidase: C2I06_10465.
4. S-Ribosyl-L-homocysteine => L-Homocysteine. S-Ribosyl-L-homocysteine <=> (S)-4,5-Dihydroxypentane-2,3-dione + L-Homocysteine (R01291, EC 4.4.1.21). Catalysed by S-ribosylhomocysteine lyase: C2I06_11980.
5. L-Homocysteine => L-Cystathionine. O-Acetyl-L-serine + L-Homocysteine <=> L-Cystathionine + Acetate (R10305, EC 2.5.1.134). Catalysed by cystathionine beta-synthase (O-acetyl-L-serine): cysK (C2I06_10460).
6. L-Cystathionine <=> L-Cysteine. L-Cystathionine + H2O <=> L-Cysteine + Ammonia + 2-Oxobutanoate (R01001, EC 4.4.1.1). Catalysed by cystathionine gamma-lyase / homocysteine desulfhydrase: C2I06_10455.

Reaction sequence 3
1. L-Serine <=> O-Acetyl-L-serine. L-Serine + Acetyl-CoA <=> O-Acetyl-L-serine + CoA (R00586, EC 2.3.1.30). Catalysed by serine O-acetyltransferase: cysE (C2I06_19320).
2. O-Acetyl-L-serine + Hydrogen sulfide => L-Cysteine. O-Acetyl-L-serine + Hydrogen sulfide <=> L-Cysteine + Acetate (R00897, EC 2.5.1.47). Catalysed by cysteine synthase: cysK (C2I06_23910), cysK (C2I06_19150).

Further reactions
- S-Adenosyl-L-methionine => S-Adenosylmethioninamine. S-Adenosyl-L-methionine + H+ <=> S-Adenosylmethioninamine + CO2 (R00178, EC 4.1.1.50). Catalysed by S-adenosylmethionine decarboxylase: speD (C2I06_06295).
- S-Adenosylmethioninamine => 5'-Methylthioadenosine. S-Adenosylmethioninamine + Putrescine <=> 5'-Methylthioadenosine + Spermidine (R01920, EC 2.5.1.16). Catalysed by spermidine synthase: C2I06_17010.
- 5'-Methylthioadenosine => 5-Methylthio-D-ribose. 5'-Methylthioadenosine + H2O <=> Adenine + 5-Methylthio-D-ribose (R01401, EC 3.2.2.9). Catalysed by adenosylhomocysteine nucleosidase: C2I06_10465.
- 5'-Methylthioadenosine => S-Methyl-5-thio-D-ribose 1-phosphate. 5'-Methylthioadenosine + Orthophosphate <=> Adenine + S-Methyl-5-thio-D-ribose 1-phosphate (R01402, EC 2.4.2.28). Catalysed by purine-nucleoside/S-methyl-5'-thioadenosine phosphorylase / adenosine deaminase: C2I06_03020.
- 4-Methylthio-2-oxobutanoic acid <=> L-Methionine. L-Glutamine + 4-Methylthio-2-oxobutanoic acid <=> 2-Oxoglutaramate + L-Methionine (R12507, EC 2.6.1.117). Catalysed by L-glutamine---4-(methylsulfanyl)-2-oxobutanoate aminotransferase: C2I06_02515, C2I06_15220.
- S-Adenosyl-L-methionine => S-Adenosyl-L-homocysteine. S-Adenosyl-L-methionine + DNA cytosine <=> S-Adenosyl-L-homocysteine + 5-Methylcytosine in DNA (R04858, EC 2.1.1.37). Catalysed by DNA (cytosine-5)-methyltransferase 1: C2I06_09575.
- L-Methionine => Methanethiol. L-Methionine + H2O <=> Methanethiol + Ammonia + 2-Oxobutanoate (R00654, EC 4.4.1.11). Catalysed by methionine-gamma-lyase: C2I06_12900.
- 5'-Methylthioadenosine => 5'-S-Methyl-5'-thioinosine. 5'-Methylthioadenosine + H2O <=> 5'-S-Methyl-5'-thioinosine + Ammonia (R09660, EC 3.5.4.31). Catalysed by 5-methylthioadenosine/S-adenosylhomocysteine deaminase: C2I06_20875.
- S-Inosyl-L-homocysteine => S-Adenosyl-L-homocysteine. S-Adenosyl-L-homocysteine + H2O <=> S-Inosyl-L-homocysteine + Ammonia (R00193, EC 3.5.4.28). Catalysed by 5-methylthioadenosine/S-adenosylhomocysteine deaminase: C2I06_20875.
- L-Homoserine => O-Acetyl-L-homoserine. Acetyl-CoA + L-Homoserine <=> CoA + O-Acetyl-L-homoserine (R01776, EC 2.3.1.31). Catalysed by homoserine O-succinyltransferase/O-acetyltransferase: C2I06_07870.
- O-Acetyl-L-homoserine => L-Homocysteine. O-Acetyl-L-homoserine + Thiosulfate + Thioredoxin + H+ <=> L-Homocysteine + Sulfite + Thioredoxin disulfide + Acetate (R02026). Catalysed by cystathionine gamma-synthase: C2I06_05815.
- O-Acetyl-L-homoserine => L-Cystathionine. O-Acetyl-L-homoserine + L-Cysteine <=> L-Cystathionine + Acetate (R03217, EC 2.5.1.48). Catalysed by cystathionine gamma-synthase: C2I06_05815.
- O-Succinyl-L-homoserine => 2-Oxobutanoate. O-Succinyl-L-homoserine + H2O <=> 2-Oxobutanoate + Succinate + Ammonia (R00999, EC 2.5.1.48). Catalysed by cystathionine gamma-synthase: C2I06_05815.
- 2-Oxobutanoate <=> (S)-2-Aminobutanoate. (S)-2-Aminobutanoate + 2-Oxoglutarate <=> 2-Oxobutanoate + L-Glutamate (R10991, EC 2.6.1.42). Catalysed by branched-chain amino acid aminotransferase: C2I06_06040.
- O-Succinyl-L-homoserine => L-Homocysteine. O-Succinyl-L-homoserine + Hydrogen sulfide <=> L-Homocysteine + Succinate (R01288, EC 2.5.1.48). Catalysed by cystathionine gamma-synthase: C2I06_05815.
- L-Cysteine <=> Pyruvate. L-Cysteine + H2O <=> Hydrogen sulfide + Pyruvate + Ammonia (R00782, EC 4.4.1.1, 4.4.1.13). Catalysed by cysteine-S-conjugate beta-lyase: C2I06_05810; cysteine-S-conjugate beta-lyase: C2I06_14355; cystathionine gamma-lyase / homocysteine desulfhydrase: C2I06_10455.
- 3-Sulfino-L-alanine => 3-Sulfinylpyruvate. 3-Sulfino-L-alanine + 2-Oxoglutarate <=> 3-Sulfinylpyruvate + L-Glutamate (R02619, EC 2.6.1.1). Catalysed by aspartate aminotransferase: C2I06_08110.
- Mercaptopyruvate => 3-Mercaptolactate. 3-Mercaptolactate + NAD+ <=> Mercaptopyruvate + NADH + H+ (R03104, EC 1.1.1.27). Catalysed by L-lactate dehydrogenase: C2I06_17495, C2I06_06400.
- Mercaptopyruvate => Pyruvate. Mercaptopyruvate + Thioredoxin <=> Hydrogen sulfide + Pyruvate + Thioredoxin disulfide (R03105, EC 2.8.1.2). Catalysed by thiosulfate/3-mercaptopyruvate sulfurtransferase: C2I06_07985.
- L-Cysteine <=> Mercaptopyruvate. L-Cysteine + 2-Oxoglutarate <=> Mercaptopyruvate + Glutamate (R00896, EC 2.6.1.1). Catalysed by aspartate aminotransferase: C2I06_08110.
- L-Cysteate <=> 3-Sulfopyruvate. L-Cysteate + 2-Oxoglutarate <=> 3-Sulfopyruvate + L-Glutamate (R02433, EC 2.6.1.1). Catalysed by aspartate aminotransferase: C2I06_08110.
- L-Cystine => Thiocysteine. L-Cystine + H2O <=> Pyruvate + Ammonia + Thiocysteine (R02408, EC 4.4.1.1, 4.4.1.13). Catalysed by cysteine-S-conjugate beta-lyase: C2I06_05810; cysteine-S-conjugate beta-lyase: C2I06_14355; cystathionine gamma-lyase / homocysteine desulfhydrase: C2I06_10455.
- L-Serine => Dehydroalanine. L-Serine <=> Dehydroalanine + H2O (R00590, EC 4.3.1.17). Catalysed by L-serine dehydratase: sdaAB (C2I06_03255), sdaAA (C2I06_03260).
- O-Phospho-L-serine <=> 3-Phosphonooxypyruvate. O-Phospho-L-serine + 2-Oxoglutarate <=> 3-Phosphonooxypyruvate + L-Glutamate (R04173, EC 2.6.1.52). Catalysed by phosphoserine aminotransferase: C2I06_00100.
- 3-Phosphonooxypyruvate <=> 3-Phospho-D-glycerate. 3-Phospho-D-glycerate + NAD+ <=> 3-Phosphonooxypyruvate + NADH + H+ (R01513, EC 1.1.1.95). Catalysed by D-3-phosphoglycerate dehydrogenase / 2-oxoglutarate reductase: C2I06_02005.
- O-Phospho-L-serine => L-Cysteine. O-Phospho-L-serine + Hydrogen sulfide <=> L-Cysteine + Orthophosphate (R07274, EC 2.5.1.47). Catalysed by cysteine synthase: cysK.
- L-Methionine S-oxide => L-Methionine. L-Methionine + Thioredoxin disulfide + H2O <=> L-Methionine S-oxide + Thioredoxin (R02025, EC 1.8.4.14). Catalysed by L-methionine (R)-S-oxide reductase: C2I06_11700.

The pathway described above: Cysteine and methionine metabolism - Niallia circulans
KEGG pathway bcir00270
Class: Metabolism > Amino acid metabolism

Modules complete in this genome
- Cysteine biosynthesis, serine => cysteine (M00021)
- Methionine biosynthesis, aspartate => homoserine => methionine (M00017)
- Cysteine biosynthesis, methionine => cysteine (M00609)
